Chloroalkane and chloroalkene degradation - Gloeocapsa sp. PCC 7428
KEGG pathway glp00625
Organism: Gloeocapsa sp. PCC 7428 (Prokaryotes > Bacteria > Cyanobacteriota > Gloeocapsa)
The steps and any description are KEGG's general ones. This genome's genes are matched to them by orthology.
Class: Metabolism > Xenobiotics biodegradation and metabolism

[Reactions]
Chloroacetaldehyde => Chloroacetic acid. Chloroacetaldehyde + NAD+ + H2O <=> Chloroacetic acid + NADH + H+ (R05286, EC 1.2.1.3). Catalysed by aldehyde dehydrogenase (NAD+): Glo7428_0458.
Chloroacetic acid => Glycolate. Chloroacetic acid + H2O <=> Glycolate + Hydrochloric acid (R05287, EC 3.8.1.2). Catalysed by 2-haloacid dehalogenase: Glo7428_3075.
trans-3-Chloro-2-propene-1-ol => trans-3-Chloroallyl aldehyde. trans-3-Chloro-2-propene-1-ol + NAD+ <=> trans-3-Chloroallyl aldehyde + NADH + H+ (R05233, EC 1.1.1.1). Catalysed by S-(hydroxymethyl)glutathione dehydrogenase / alcohol dehydrogenase: Glo7428_2044; alcohol dehydrogenase, propanol-preferring: Glo7428_2153.
trans-3-Chloroallyl aldehyde => trans-3-Chloroacrylic acid. trans-3-Chloroallyl aldehyde + H2O <=> trans-3-Chloroacrylic acid + 2 H+ (R05237, EC 1.2.1.3). Catalysed by aldehyde dehydrogenase (NAD+): Glo7428_0458.
cis-3-Chloro-2-propene-1-ol => cis-3-Chloroallyl aldehyde. cis-3-Chloro-2-propene-1-ol + NAD+ <=> cis-3-Chloroallyl aldehyde + NADH + H+ (R05234, EC 1.1.1.1). Catalysed by S-(hydroxymethyl)glutathione dehydrogenase / alcohol dehydrogenase: Glo7428_2044; alcohol dehydrogenase, propanol-preferring: Glo7428_2153.
cis-3-Chloroallyl aldehyde => cis-3-Chloroacrylic acid. cis-3-Chloroallyl aldehyde + H2O <=> cis-3-Chloroacrylic acid + 2 H+ (R05238, EC 1.2.1.3). Catalysed by aldehyde dehydrogenase (NAD+): Glo7428_0458.
